A KEGG organism pathway
Organism: Serinus canaria (common canary) (Eukaryotes > Animals > Birds > Passeriformes)
Projected from a reference pathway through KEGG orthologs, so not all of it need apply to this organism.

[Interactions and regulation (reference wiring, genes placed by orthology)]
- CDH1 activates CTNNB1.
- CTNNB1 is linked to CTNNA3/CTNNA2/CTNNA1 and ARHGAP10 (relation type not given).
- ARHGAP10 activates ACTB/103823197 [ACTB_G1].
- CBL ubiquitinates MET.
- MET phosphorylates GAB1.
- GAB1 activates PIK3R3 group (PIK3R3, PIK3R2, PIK3R1, PIK3CA, PIK3CD, PIK3CB, 115483908 [PIK3R1_2_3]) and CRKL/CRK.
- PIK3R3 group activates CDC42.
- CDC42 activates WASL.
- WASL activates ACTR2 group (ACTR2, ACTR3B, ACTR3, ARPC5, ARPC5L, ARPC4, ARPC3, ARPC1B, ARPC1A, ARPC2).
- ACTR2 group activates ACTB/103823197 [ACTB_G1].
- CRKL/CRK activates DOCK1.
- DOCK1 activates RAC1.
- RAC1 activates WASF1/WASF2.
- WASF1/WASF2 activates ACTR2 group.
- SRC activates CTTN/103822460 [CTTN] and PTK2.
- CTTN/103822460 [CTTN] activates DNM1/DNM3/DNM2.
- PTK2 activates BCAR1.
- BCAR1 phosphorylates PXN.
- PXN activates ACTB/103823197 [ACTB_G1].
- FN1 activates ITGB1.
- ITGB1 activates ILK.
- ILK phosphorylates PXN.
- ARHGEF26 activates RHOG/103824222 [RHOG].
- RHOG/103824222 [RHOG] activates ELMO1/ELMO2/ELMO3.
- ELMO1/ELMO2/ELMO3 activates DOCK1.
- RHOA activates ACTB/103823197 [ACTB_G1].
- VCL activates ACTB/103823197 [ACTB_G1].

[Genes]
- PIK3CA (103815304): phosphatidylinositol 4,5-bisphosphate 3-kinase catalytic subunit alpha isoform [K00922; EC 2.7.1.153]
- PIK3CD (103820781): phosphatidylinositol 4,5-bisphosphate 3-kinase catalytic subunit delta isoform isoform X1 [K00922; EC 2.7.1.153]
- PIK3CB (103824201): phosphatidylinositol 4,5-bisphosphate 3-kinase catalytic subunit beta isoform [K00922; EC 2.7.1.153]
- DNM1 (103819034): dynamin-1 isoform X4 [K01528; EC 3.6.5.5]
- DNM3 (103823410): LOW QUALITY PROTEIN: dynamin-3 [K01528; EC 3.6.5.5]
- CTNNB1 (103812996): catenin beta-1 [K02105]
- PIK3R3 (103814989): phosphoinositide-3-kinase regulatory subunit alpha/beta/delta [K02649]
- PIK3R2 (103821918): phosphatidylinositol 3-kinase regulatory subunit beta [K02649]
- PIK3R1 (103823133): phosphatidylinositol 3-kinase regulatory subunit alpha isoform X1 [K02649]
- 115483908: phosphoinositide-3-kinase regulatory subunit alpha/beta/delta [K02649]
- RAC1 (103817879): ras-related C3 botulinum toxin substrate 1 [K04392]
- CDC42 (103824159): cell division control protein 42 homolog isoform X1 [K04393]
- CRKL (103818004): crk-like protein [K04438]
- CRK (103820104): LOW QUALITY PROTEIN: adapter molecule crk [K04438]
- RHOA (103816985): transforming protein RhoA [K04513]
- CLTA (103821268): clathrin light chain A isoform X1 [K04644]
- CLTB (103817503): clathrin light chain B [K04645]
- CLTCL1 (103818065): clathrin heavy chain 2 isoform X3 [K04646]
- CLTC (103820168): clathrin heavy chain 1 [K04646]
- CBL (103823039): E3 ubiquitin-protein ligase CBL [K04707; EC 2.3.2.27]
- MET (103813465): hepatocyte growth factor receptor [K05099; EC 2.7.10.1]
- CDH1 (103816905): cadherin-1 [K05689]
- CTNNA3 (103821167): catenin alpha-3 isoform X2 [K05691]
- CTNNA2 (103823105): catenin alpha-2 [K05691]
- CTNNA1 (103823781): catenin alpha-1 [K05691]
- ACTB (103817621): actin, cytoplasmic 1 [K05692]
- 103823197: actin, cytoplasmic type 5 [K05692]
- VCL (103814000): vinculin isoform X2 [K05700]
- SRC (103818614): proto-oncogene tyrosine-protein kinase Src isoform X1 [K05704; EC 2.7.10.2]
- FN1 (103814579): fibronectin isoform X1 [K05717]
- ITGB1 (103813076): integrin beta-1 isoform X1 [K05719]
- PTK2 (103814761): focal adhesion kinase 1 isoform X15 [K05725; EC 2.7.10.2]
- BCAR1 (103816661): breast cancer anti-estrogen resistance protein 1 [K05726]
- WASF2 (103823598): LOW QUALITY PROTEIN: wiskott-Aldrich syndrome protein family member 2 [K05748]
- WASF1 (103818668): LOW QUALITY PROTEIN: wiskott-Aldrich syndrome protein family member 1 [K05753]
- ARPC5 (103814816): actin-related protein 2/3 complex subunit 5 [K05754]
- ARPC5L (103819100): actin-related protein 2/3 complex subunit 5-like protein [K05754]
- ARPC4 (103817048): actin-related protein 2/3 complex subunit 4 [K05755]
- ARPC3 (103818322): actin-related protein 2/3 complex subunit 3 [K05756]
- ARPC1B (103817616): actin-related protein 2/3 complex subunit 1B [K05757]
- ARPC1A (103817617): actin-related protein 2/3 complex subunit 1A [K05757]
- ARPC2 (103814346): actin-related protein 2/3 complex subunit 2 [K05758]
- PXN (103818256): paxillin [K05760]
- CTTN (103822115): src substrate cortactin isoform X1 [K06106]
- 103822460: hematopoietic lineage cell-specific protein-like isoform X1 [K06106]
- ILK (103824410): LOW QUALITY PROTEIN: integrin-linked protein kinase [K06272; EC 2.7.11.1]
- CAV1 (103813464): caveolin 1 [K06278]
- SHC1 (103823958): SHC-transforming protein 1 [K06279]
- RHOG (103823815): rho-related GTP-binding protein RhoG [K07863]
- 103824222: rho-related GTP-binding protein RhoG-like isoform X1 [K07863]
- GAB1 (103822522): GRB2-associated-binding protein 1 [K09593]
- ELMO1 (103821112): engulfment and cell motility protein 1 isoform X3 [K12366]
- CAV2 (103813681): caveolin 2 [K12958]
- CAV3 (103824133): caveolin 3 [K12959]
- DOCK1 (103814094): dedicator of cytokinesis protein 1 [K13708]
- MAD2L2 (103820851): mitotic spindle assembly checkpoint protein MAD2B isoform X2 [K13728]
- ARHGAP10 (103826079): Rho GTPase-activating protein 10 [K13736]
- CD2AP (103823111): CD2-associated protein isoform X1 [K13738]
- ARHGEF26 (103815570): Rho guanine nucleotide exchange factor 26 [K13744]
- SEPTIN3 (103813307): neuronal-specific septin-3 isoform X4 [K16938]
- SEPTIN12 (103817771): septin-12 [K16938]
- SEPTIN9 (103819884): septin-9 [K16938]
- SEPTIN6 (103816400): septin-6 isoform X1 [K16939]
- SEPTIN8 (103817241): septin-8 isoform X1 [K16939]
- SEPTIN11 (103823433): septin-11 isoform X1 [K16939]
- SEPTIN2 (103815504): septin-2 [K16942]
- 103818081: septin-2 [K16942]
- ACTR2 (103821396): actin-related protein 2 isoform X1 [K17260]
- SHC2 (103822026): SHC-transforming protein 2 [K17447]
- SHC3 (103821251): SHC-transforming protein 3 [K17448]
- SHC4 (103816021): SHC-transforming protein 4 [K17449]
- ACTR3B (103812718): actin-related protein 3B [K18584]
- ACTR3 (103814631): actin-related protein 3 [K18584]
- ELMO2 (103818642): engulfment and cell motility protein 2 [K18985]
- ELMO3 (103816693): engulfment and cell motility protein 3 [K19241]
- DNM2 (108963866): dynamin 2 [K23484; EC 3.6.5.5]
- WASL (103813695): LOW QUALITY PROTEIN: neural Wiskott-Aldrich syndrome protein [K23612]

This pathway is Bacterial invasion of epithelial cells - Serinus canaria (common canary).
KEGG pathway scan05100
Class: Human Diseases > Infectious disease: bacterial
